Organism: Bifidobacterium ramosum. Proteins placed by automatic annotation (unreviewed entries).

Sub-pathway: L-tryptophan from chorismate
Step 1 of 5: anthranilate synthase (EC 4.1.3.27). Genes: trpE (DSM100688_0361, A0A6L4X2Q3)
  chorismate + L-glutamine = anthranilate + pyruvate + L-glutamate + H(+) [RHEA:21732]
Step 2 of 5: anthranilate phosphoribosyltransferase (EC 2.4.2.18). Genes: trpD (DSM100688_0270, A0A6L4X2Q7)
  N-(5-phospho-beta-D-ribosyl)anthranilate + diphosphate = 5-phospho-alpha-D-ribose 1-diphosphate + anthranilate [RHEA:11768]
Step 5 of 5: tryptophan synthase (EC 4.2.1.20). Genes: trpA (DSM100688_0469, A0A6L4X2L7)
  (1S,2R)-1-C-(indol-3-yl)glycerol 3-phosphate + L-serine = D-glyceraldehyde 3-phosphate + L-tryptophan + H2O [RHEA:10532]
Step 5 of 5: tryptophan synthase (EC 4.2.1.20); indole-3-glycerol-phosphate synthase (EC 4.1.1.48). Genes: trpC (DSM100688_0470, A0A6L4X374)
  (1S,2R)-1-C-(indol-3-yl)glycerol 3-phosphate + L-serine = D-glyceraldehyde 3-phosphate + L-tryptophan + H2O [RHEA:10532]
  1-(2-carboxyphenylamino)-1-deoxy-D-ribulose 5-phosphate + H(+) = (1S,2R)-1-C-(indol-3-yl)glycerol 3-phosphate + CO2 + H2O [RHEA:23476]

Pathway: L-tryptophan biosynthesis (amino-acid biosynthesis) in Bifidobacterium ramosum.
